Pathway: Purine metabolism - Xanthomonas cucurbitae
KEGG pathway xcz00230
Organism: Xanthomonas cucurbitae (Prokaryotes > Bacteria > other Gammaproteobacteria > Xanthomonas)
Genes are placed on KEGG's reference pathway by orthology. The organism may not use every step.
Only part of this genome's gene assignments is listed here.
Class: Metabolism > Nucleotide metabolism

De novo purine biosynthesis, PRPP + glutamine => IMP (module M00048, complete in this genome):
Step 1: 5-Phospho-alpha-D-ribose 1-diphosphate + L-Glutamine => 5-Phosphoribosylamine. 5-Phosphoribosylamine + Diphosphate + L-Glutamate <=> L-Glutamine + 5-Phospho-alpha-D-ribose 1-diphosphate + H2O (R01072, EC 2.4.2.14). Catalysed by amidophosphoribosyltransferase: EBN15_04065.
Step 2: 5-Phosphoribosylamine => 5'-Phosphoribosylglycinamide. ATP + 5-Phosphoribosylamine + Glycine <=> ADP + Orthophosphate + 5'-Phosphoribosylglycinamide (R04144, EC 6.3.4.13). Catalysed by phosphoribosylamine---glycine ligase: purD (EBN15_16720).
Step 3: 5'-Phosphoribosylglycinamide => 5'-Phosphoribosyl-N-formylglycinamide. 10-Formyltetrahydrofolate + 5'-Phosphoribosylglycinamide <=> Tetrahydrofolate + 5'-Phosphoribosyl-N-formylglycinamide (R04325, EC 2.1.2.2). Catalysed by phosphoribosylglycinamide formyltransferase 1: EBN15_12795. Alternatively: Formate + ATP + 5'-Phosphoribosylglycinamide <=> ADP + Orthophosphate + 5'-Phosphoribosyl-N-formylglycinamide (R06974, EC 6.3.1.21). Catalysed by phosphoribosylglycinamide formyltransferase 2: EBN15_04990.
Step 4: 5'-Phosphoribosyl-N-formylglycinamide => 2-(Formamido)-N1-(5'-phosphoribosyl)acetamidine. ATP + 5'-Phosphoribosyl-N-formylglycinamide + L-Glutamine + H2O <=> ADP + Orthophosphate + 2-(Formamido)-N1-(5'-phosphoribosyl)acetamidine + L-Glutamate (R04463, EC 6.3.5.3). Catalysed by phosphoribosylformylglycinamidine synthase: EBN15_02605.
Step 5: 2-(Formamido)-N1-(5'-phosphoribosyl)acetamidine => Aminoimidazole ribotide. ATP + 2-(Formamido)-N1-(5'-phosphoribosyl)acetamidine <=> ADP + Orthophosphate + Aminoimidazole ribotide (R04208, EC 6.3.3.1). Catalysed by phosphoribosylformylglycinamidine cyclo-ligase: EBN15_12780.
Step 6: Aminoimidazole ribotide => 5-Carboxyamino-1-(5-phospho-D-ribosyl)imidazole. ATP + Aminoimidazole ribotide + HCO3- <=> ADP + Orthophosphate + 5-Carboxyamino-1-(5-phospho-D-ribosyl)imidazole (R07404, EC 6.3.4.18). Catalysed by 5-(carboxyamino)imidazole ribonucleotide synthase: EBN15_08750.
Step 7: 5-Carboxyamino-1-(5-phospho-D-ribosyl)imidazole <=> 1-(5-Phospho-D-ribosyl)-5-amino-4-imidazolecarboxylate (R07405, EC 5.4.99.18). Catalysed by 5-(carboxyamino)imidazole ribonucleotide mutase: purE (EBN15_08745).
Step 8: 1-(5-Phospho-D-ribosyl)-5-amino-4-imidazolecarboxylate <=> 1-(5'-Phosphoribosyl)-5-amino-4-(N-succinocarboxamide)-imidazole. ATP + 1-(5-Phospho-D-ribosyl)-5-amino-4-imidazolecarboxylate + L-Aspartate <=> ADP + Orthophosphate + 1-(5'-Phosphoribosyl)-5-amino-4-(N-succinocarboxamide)-imidazole (R04591, EC 6.3.2.6). Catalysed by phosphoribosylaminoimidazole-succinocarboxamide synthase: EBN15_02185.
Step 9: 1-(5'-Phosphoribosyl)-5-amino-4-(N-succinocarboxamide)-imidazole <=> 1-(5'-Phosphoribosyl)-5-amino-4-imidazolecarboxamide. 1-(5'-Phosphoribosyl)-5-amino-4-(N-succinocarboxamide)-imidazole <=> Fumarate + 1-(5'-Phosphoribosyl)-5-amino-4-imidazolecarboxamide (R04559, EC 4.3.2.2). Catalysed by adenylosuccinate lyase: EBN15_06490.
Step 10: 1-(5'-Phosphoribosyl)-5-amino-4-imidazolecarboxamide => 1-(5'-Phosphoribosyl)-5-formamido-4-imidazolecarboxamide. 10-Formyltetrahydrofolate + 1-(5'-Phosphoribosyl)-5-amino-4-imidazolecarboxamide <=> Tetrahydrofolate + 1-(5'-Phosphoribosyl)-5-formamido-4-imidazolecarboxamide (R04560, EC 2.1.2.3). Catalysed by phosphoribosylaminoimidazolecarboxamide formyltransferase / IMP cyclohydrolase: purH (EBN15_16715).
Step 11: 1-(5'-Phosphoribosyl)-5-formamido-4-imidazolecarboxamide <=> IMP. IMP + H2O <=> 1-(5'-Phosphoribosyl)-5-formamido-4-imidazolecarboxamide (R01127, EC 3.5.4.10). Catalysed by phosphoribosylaminoimidazolecarboxamide formyltransferase / IMP cyclohydrolase: purH.

Adenine ribonucleotide degradation, AMP => Urate (module M00958, complete in this genome):
Step 1: AMP => IMP. Reaction R00181.
Step 2: IMP => Inosine. IMP + H2O <=> Inosine + Orthophosphate (R01126, EC 3.1.3.5). Catalysed by 5'-nucleotidase: EBN15_06780; 5'/3'-nucleotidase: surE (EBN15_07400).
Step 3: From the substrate of step 1: AMP => Adenosine. AMP + H2O <=> Adenosine + Orthophosphate (R00183, EC 3.1.3.5). Catalysed by 5'-nucleotidase: EBN15_06780; 5'/3'-nucleotidase: surE.
Step 4: Adenosine => Inosine. Adenosine + H2O <=> Inosine + Ammonia (R01560, EC 3.5.4.4). Catalysed by purine-nucleoside/S-methyl-5'-thioadenosine phosphorylase / adenosine deaminase: pgeF (EBN15_14150).
Step 5: Inosine <=> Hypoxanthine. Inosine + Orthophosphate <=> Hypoxanthine + alpha-D-Ribose 1-phosphate (R01863, EC 2.4.2.1). Catalysed by purine-nucleoside/S-methyl-5'-thioadenosine phosphorylase / adenosine deaminase: pgeF.
Step 6: Hypoxanthine => Xanthine. Hypoxanthine + NAD+ + H2O <=> Xanthine + NADH + H+ (R01768, EC 1.17.1.4). Catalysed by xanthine dehydrogenase YagR molybdenum-binding subunit: EBN15_04715, EBN15_12455; xanthine dehydrogenase YagS FAD-binding subunit: EBN15_04720, EBN15_12460; xanthine dehydrogenase YagT iron-sulfur-binding subunit: EBN15_04725, EBN15_12465.
Step 7: Xanthine => Urate. Xanthine + NAD+ + H2O <=> Urate + NADH + H+ (R02103, EC 1.17.1.4). Catalysed by xanthine dehydrogenase YagR molybdenum-binding subunit: EBN15_04715, EBN15_12455; xanthine dehydrogenase YagS FAD-binding subunit: EBN15_04720, EBN15_12460; xanthine dehydrogenase YagT iron-sulfur-binding subunit: EBN15_04725, EBN15_12465.

Guanine ribonucleotide biosynthesis, IMP => GDP,GTP (module M00050, complete in this genome):
Step 1: IMP => Xanthosine 5'-phosphate. IMP + NAD+ + H2O <=> Xanthosine 5'-phosphate + NADH + H+ (R01130, EC 1.1.1.205). Catalysed by IMP dehydrogenase: guaB (EBN15_10900).
Step 2: Xanthosine 5'-phosphate => GMP. ATP + Xanthosine 5'-phosphate + Ammonia <=> AMP + Diphosphate + GMP (R01230, EC 6.3.5.2). Catalysed by GMP synthase (glutamine-hydrolysing): EBN15_10905, EBN15_19530. Alternatively: ATP + Xanthosine 5'-phosphate + L-Glutamine + H2O <=> AMP + Diphosphate + GMP + L-Glutamate (R01231, EC 6.3.5.2). Catalysed by GMP synthase (glutamine-hydrolysing): EBN15_10905, EBN15_19530.
Step 3: GMP <=> GDP. ATP + GMP <=> ADP + GDP (R00332, EC 2.7.4.8). Catalysed by guanylate kinase: EBN15_15160.
Step 4: GDP <=> GTP. ATP + GDP <=> ADP + GTP (R00330, EC 2.7.4.6). Catalysed by nucleoside-diphosphate kinase: EBN15_11450.

Adenine ribonucleotide biosynthesis, IMP => ADP,ATP (module M00049, complete in this genome):
Step 1: IMP => N6-(1,2-Dicarboxyethyl)-AMP. GTP + IMP + L-Aspartate <=> GDP + Orthophosphate + N6-(1,2-Dicarboxyethyl)-AMP (R01135, EC 6.3.4.4). Catalysed by adenylosuccinate synthase: EBN15_04640.
Step 2: N6-(1,2-Dicarboxyethyl)-AMP => AMP. N6-(1,2-Dicarboxyethyl)-AMP <=> Fumarate + AMP (R01083, EC 4.3.2.2). Catalysed by adenylosuccinate lyase: EBN15_06490.
Step 3: AMP <=> ADP. ATP + AMP <=> 2 ADP (R00127, EC 2.7.4.3). Catalysed by adenylate kinase: EBN15_15350.
Step 4: ADP <=> ATP. ATP + NDP <=> ADP + Nucleoside triphosphate (R00331, EC 2.7.4.6). Catalysed by nucleoside-diphosphate kinase: EBN15_11450.

Deoxyribonucleotide biosynthesis, ADP/GDP/CDP/UDP => dATP/dGTP/dCTP/dUTP (module M00053, complete in this genome):
Step 1: ADP => dADP. dADP + Thioredoxin disulfide + H2O <=> Thioredoxin + ADP (R02017, EC 1.17.4.1). Catalysed by ribonucleoside-diphosphate reductase alpha chain: EBN15_18970; ribonucleoside-diphosphate reductase beta chain: EBN15_18965.
Step 2: dADP <=> dATP. ATP + dADP <=> ADP + dATP (R01137, EC 2.7.4.6). Catalysed by nucleoside-diphosphate kinase: EBN15_11450.
Step 3: New starting compound: GDP => dGDP. dGDP + Thioredoxin disulfide + H2O <=> GDP + Thioredoxin (R02019, EC 1.17.4.1). Catalysed by ribonucleoside-diphosphate reductase alpha chain: EBN15_18970; ribonucleoside-diphosphate reductase beta chain: EBN15_18965.
Step 4: dGDP <=> dGTP. ATP + dGDP <=> ADP + dGTP (R01857, EC 2.7.4.6). Catalysed by nucleoside-diphosphate kinase: EBN15_11450.
Step 5: New starting compound: CDP => dCDP. dCDP + Thioredoxin disulfide + H2O <=> Thioredoxin + CDP (R02024, EC 1.17.4.1). Catalysed by ribonucleoside-diphosphate reductase alpha chain: EBN15_18970; ribonucleoside-diphosphate reductase beta chain: EBN15_18965.
Step 6: dCDP => dCTP. ATP + dCDP <=> ADP + dCTP (R02326, EC 2.7.4.6). Catalysed by nucleoside-diphosphate kinase: EBN15_11450.
Step 7: New starting compound: UDP => dUDP. dUDP + Thioredoxin disulfide + H2O <=> Thioredoxin + UDP (R02018, EC 1.17.4.1). Catalysed by ribonucleoside-diphosphate reductase alpha chain: EBN15_18970; ribonucleoside-diphosphate reductase beta chain: EBN15_18965.
Step 8: dUDP => dUTP. ATP + dUDP <=> ADP + dUTP (R02331, EC 2.7.4.6). Catalysed by nucleoside-diphosphate kinase: EBN15_11450.

Guanine ribonucleotide degradation, GMP => Urate (module M00959, partly present):
Step 1: GMP => Guanosine. GMP + H2O <=> Guanosine + Orthophosphate (R01227, EC 3.1.3.5). Catalysed by 5'-nucleotidase: EBN15_06780; 5'/3'-nucleotidase: surE.
Step 2: Guanosine <=> Guanine. Guanosine + Orthophosphate <=> Guanine + alpha-D-Ribose 1-phosphate (R02147, EC 2.4.2.1). Catalysed by purine-nucleoside/S-methyl-5'-thioadenosine phosphorylase / adenosine deaminase: pgeF.
Step 3: Guanine => Xanthine. Reaction R01676.
Step 4: Xanthine => Urate. Reaction R02103 (EBN15_04715, EBN15_12455, EBN15_04720, EBN15_12460, EBN15_04725, EBN15_12465), as in step 7 of module M00958.

Further reactions:
  D-Ribose 5-phosphate => 5-Phospho-alpha-D-ribose 1-diphosphate. ATP + D-Ribose 5-phosphate <=> AMP + 5-Phospho-alpha-D-ribose 1-diphosphate (R01049, EC 2.7.6.1). Catalysed by ribose-phosphate pyrophosphokinase: EBN15_03670.
  1-(5'-Phosphoribosyl)-5-amino-4-imidazolecarboxamide <=> 5-Amino-4-imidazolecarboxyamide. 1-(5'-Phosphoribosyl)-5-amino-4-imidazolecarboxamide + Diphosphate <=> 5-Amino-4-imidazolecarboxyamide + 5-Phospho-alpha-D-ribose 1-diphosphate (R04378, EC 2.4.2.7). Catalysed by adenine phosphoribosyltransferase: EBN15_10415.
  AMP => Adenine. AMP + H2O <=> Adenine + D-Ribose 5-phosphate (R00182, EC 3.2.2.4). Catalysed by pyrimidine/purine-5'-nucleotide nucleosidase: EBN15_08780.
  Hypoxanthine => IMP. IMP + Diphosphate <=> Hypoxanthine + 5-Phospho-alpha-D-ribose 1-diphosphate (R01132, EC 2.4.2.8). Catalysed by hypoxanthine phosphoribosyltransferase: EBN15_05585.
  dAMP <=> dADP. ATP + dAMP <=> ADP + dADP (R01547, EC 2.7.4.3). Catalysed by adenylate kinase: EBN15_15350.
  dAMP <=> Deoxyadenosine. dAMP + H2O <=> Deoxyadenosine + Orthophosphate (R02088, EC 3.1.3.5). Catalysed by 5'-nucleotidase: EBN15_06780; 5'/3'-nucleotidase: surE.
  AMP <=> Adenine. AMP + Diphosphate <=> Adenine + 5-Phospho-alpha-D-ribose 1-diphosphate (R00190, EC 2.4.2.7). Catalysed by adenine phosphoribosyltransferase: EBN15_10415.
  Adenosine <=> AMP. ATP + Adenosine <=> ADP + AMP (R00185, EC 2.7.1.20). Catalysed by adenosine kinase: EBN15_16175.
  Adenosine <=> Adenine. Adenosine + Orthophosphate <=> Adenine + alpha-D-Ribose 1-phosphate (R01561, EC 2.4.2.1). Catalysed by purine-nucleoside/S-methyl-5'-thioadenosine phosphorylase / adenosine deaminase: pgeF.
  Xanthine => Xanthosine 5'-phosphate. Xanthosine 5'-phosphate + Diphosphate <=> Xanthine + 5-Phospho-alpha-D-ribose 1-diphosphate (R02142, EC 2.4.2.8). Catalysed by hypoxanthine phosphoribosyltransferase: EBN15_05585.
  Xanthosine 5'-phosphate => Xanthosine. Xanthosine 5'-phosphate + H2O <=> Xanthosine + Orthophosphate (R02719, EC 3.1.3.5). Catalysed by 5'-nucleotidase: EBN15_06780; 5'/3'-nucleotidase: surE.
  P1,P4-Bis(5'-adenosyl)tetraphosphate => ADP. P1,P4-Bis(5'-adenosyl)tetraphosphate + H2O <=> 2 ADP (R00125, EC 3.6.1.41). Catalysed by bis(5'-nucleosyl)-tetraphosphatase (symmetrical): EBN15_03310.
  Guanine => GMP. GMP + Diphosphate <=> Guanine + 5-Phospho-alpha-D-ribose 1-diphosphate (R01229, EC 2.4.2.8). Catalysed by hypoxanthine phosphoribosyltransferase: EBN15_05585.
  dGTP => dGMP. dGTP + H2O <=> dGMP + Diphosphate (R01855, EC 3.6.1.-). Catalysed by XTP/dITP diphosphohydrolase: rdgB (EBN15_15175).
  dGMP <=> Deoxyguanosine. dGMP + H2O <=> Deoxyguanosine + Orthophosphate (R01968, EC 3.1.3.5). Catalysed by 5'-nucleotidase: EBN15_06780; 5'/3'-nucleotidase: surE.
  dGMP <=> dGDP. ATP + dGMP <=> ADP + dGDP (R02090, EC 2.7.4.8). Catalysed by guanylate kinase: EBN15_15160.
  N6-Succino-2-amino-2'-deoxyadenylate => dZMP. N6-Succino-2-amino-2'-deoxyadenylate <=> dZMP + Fumarate (R12851, EC 4.3.2.2). Catalysed by adenylosuccinate lyase: EBN15_06490.
  dZMP => dZDP. dZMP + ATP <=> dZDP + ADP (R12852, EC 2.7.4.8). Catalysed by guanylate kinase: EBN15_15160.
  dZDP => dZTP. dZDP + ATP <=> dZTP + ADP (R12853, EC 2.7.4.6). Catalysed by nucleoside-diphosphate kinase: EBN15_11450.
  GTP => Guanosine 3'-diphosphate 5'-triphosphate. ATP + GTP <=> AMP + Guanosine 3'-diphosphate 5'-triphosphate (R00429, EC 2.7.6.5). Catalysed by GTP pyrophosphokinase: EBN15_13655; GTP diphosphokinase / guanosine-3',5'-bis(diphosphate) 3'-diphosphatase: EBN15_15095.
  Guanosine 3'-diphosphate 5'-triphosphate <=> Guanosine 3',5'-bis(diphosphate). Guanosine 3'-diphosphate 5'-triphosphate + H2O <=> Guanosine 3',5'-bis(diphosphate) + Orthophosphate (R03409, EC 3.6.1.11, 3.6.1.40). Catalysed by exopolyphosphatase / guanosine-5'-triphosphate,3'-diphosphate pyrophosphatase: ppx (EBN15_04100).
  Guanosine 3',5'-bis(diphosphate) <=> GDP. Guanosine 3',5'-bis(diphosphate) + H2O <=> GDP + Diphosphate (R00336, EC 3.1.7.2). Catalysed by GTP diphosphokinase / guanosine-3',5'-bis(diphosphate) 3'-diphosphatase: EBN15_15095.
  IDP <=> ITP. ATP + IDP <=> ADP + ITP (R00722, EC 2.7.4.6). Catalysed by nucleoside-diphosphate kinase: EBN15_11450.
  ITP => IMP. ITP + H2O <=> IMP + Diphosphate (R00720, EC 3.6.1.66). Catalysed by XTP/dITP diphosphohydrolase: rdgB.
  ADP-ribose => D-Ribose 5-phosphate. ADP-ribose + H2O <=> AMP + D-Ribose 5-phosphate (R01054, EC 3.6.1.13, 3.6.1.-). Catalysed by ADP-ribose diphosphatase: EBN15_03500; ADP compounds hydrolase: nudE (EBN15_13385).
  alpha-D-Ribose 1-phosphate <=> D-Ribose 5-phosphate (R01057, EC 5.4.2.2). Catalysed by phosphomannomutase / phosphoglucomutase: EBN15_18370.
  XTP => Xanthosine 5'-phosphate. XTP + H2O <=> Xanthosine 5'-phosphate + Diphosphate (R02720, EC 3.6.1.66). Catalysed by XTP/dITP diphosphohydrolase: rdgB.
  dIDP <=> dITP. ATP + dIDP <=> ADP + dITP (R03530, EC 2.7.4.6). Catalysed by nucleoside-diphosphate kinase: EBN15_11450.
  dITP => 2'-Deoxyinosine 5'-phosphate. dITP + H2O <=> 2'-Deoxyinosine 5'-phosphate + Diphosphate (R03531, EC 3.6.1.66). Catalysed by XTP/dITP diphosphohydrolase: rdgB.
  3'-AMP => Adenosine. 3'-AMP + H2O <=> Adenosine + Orthophosphate (R01562, EC 3.1.3.6). Catalysed by 5'/3'-nucleotidase: surE.
  Guanosine 3'-phosphate => Guanosine. Guanosine 3'-phosphate + H2O <=> Guanosine + Orthophosphate (R02148, EC 3.1.3.6). Catalysed by 5'/3'-nucleotidase: surE.
  Sulfate => Adenylyl sulfate. ATP + Sulfate <=> Diphosphate + Adenylyl sulfate (R00529, EC 2.7.7.4). Catalysed by bifunctional enzyme CysN/CysC: cysN (EBN15_14710); sulfate adenylyltransferase subunit 2: cysD (EBN15_14715).
  Adenylyl sulfate => 3'-Phosphoadenylyl sulfate. ATP + Adenylyl sulfate <=> ADP + 3'-Phosphoadenylyl sulfate (R00509, EC 2.7.1.25). Catalysed by bifunctional enzyme CysN/CysC: cysN.

Modules complete in this genome:
  De novo purine biosynthesis, PRPP + glutamine => IMP (M00048)
  Adenine ribonucleotide biosynthesis, IMP => ADP,ATP (M00049)
  Guanine ribonucleotide biosynthesis, IMP => GDP,GTP (M00050)
  Deoxyribonucleotide biosynthesis, ADP/GDP/CDP/UDP => dATP/dGTP/dCTP/dUTP (M00053)
  PRPP biosynthesis, ribose-5P => PRPP (M00005)
  Adenine ribonucleotide degradation, AMP => Urate (M00958)
